Glycine cleavage in Mesobacillus jeotgali SBJS01

Genome GCF_014856545.2 (Bacilli); 5 of 5 orthologous groups present.

- GcvP1, Glycine cleavage system protein P (pyridoxal-binding), N-terminal domain (COG0403; EC 1.4.4.2): FOF60_RS16985 (WP_192470916.1, 448 aa)
  N(6)-[(R)-lipoyl]-L-lysyl-[glycine-cleavage complex H protein] + glycine + H(+) = N(6)-[(R)-S(8)-aminomethyldihydrolipoyl]-L-lysyl-[glycine-cleavage complex H protein] + CO2
- GcvP2, Glycine cleavage system protein P (pyridoxal-binding), C-terminal domain (COG1003; EC 1.4.4.2): FOF60_RS16980 (WP_192470917.1, 487 aa)
  N(6)-[(R)-lipoyl]-L-lysyl-[glycine-cleavage complex H protein] + glycine + H(+) = N(6)-[(R)-S(8)-aminomethyldihydrolipoyl]-L-lysyl-[glycine-cleavage complex H protein] + CO2
- GcvT, Glycine cleavage system protein T (aminomethyltransferase) (COG0404; EC 2.1.2.10): FOF60_RS16990 (WP_192470915.1, 368 aa)
  N(6)-[(R)-S(8)-aminomethyldihydrolipoyl]-L-lysyl-[protein] + (6S)-5,6,7,8-tetrahydrofolate = N(6)-[(R)-dihydrolipoyl]-L-lysyl-[protein] + (6R)-5,10-methylene-5,6,7,8-tetrahydrofolate + NH4(+)
- GcvH, Glycine cleavage system protein H (lipoate-binding) (COG0509): FOF60_RS20860 (WP_192470119.1, 126 aa)
- Lpd, Dihydrolipoyl dehydrogenase (COG1249; EC 1.8.1.4): FOF60_RS02090 (WP_192472980.1, 643 aa), FOF60_RS07900 (WP_192470201.1, 469 aa), FOF60_RS16740 (WP_192470718.1, 473 aa)
  N(6)-[(R)-dihydrolipoyl]-L-lysyl-[protein] + NAD(+) = N(6)-[(R)-lipoyl]-L-lysyl-[protein] + NADH + H(+)
